Organism: Trochodendron aralioides
Source: MapMan bin assignment (PLAZA 5.0)

Genes assigned to this bin (3):
- TAR365G1175
- TAR633G1673
- TAR636G0608

MapMan bin: Redox homeostasis > ascorbate-based redox regulation > glutathione reductase (GR)
Identifier: 10.5.4
Parent bin: Redox homeostasis > ascorbate-based redox regulation
